MapMan bin: Cytoskeleton organisation > actin and tubulin folding > Prefoldin co-chaperone complex > component PFD5
Species: Chlamydomonas reinhardtii
Database: MapMan bin assignment (PLAZA 5.0)
Identifier: 20.3.2.5
Parent bin: Cytoskeleton organisation > actin and tubulin folding > Prefoldin co-chaperone complex

Genes assigned to this bin (1):
- CHLRE_12g523150v5 (uncharacterized protein)
